Histophilus somni PDS1537697-81-1
=================================

Carbohydrate-active enzymes of this genome, by CAZy family (locus or protein name [GenBank protein]).
Taxonomy ID: 731
Lineage: cellular organisms; Bacteria; Pseudomonadati; Pseudomonadota; Gammaproteobacteria; Pasteurellales; Pasteurellaceae; Histophilus
Glycoside Hydrolases (GH) in 10 proteins; GlycosylTransferases (GT) in 22 proteins; Carbohydrate Esterases (CE) in 2 proteins; Carbohydrate-Binding Modules (CBM) in 2 proteins

GH2 (1): V4937_05735 (UidA) [WWO72587.1]
GH23 (2): V4937_02775 (MltC) [WWO73683.1]; V4937_06275 (fragment) [WWO72665.1]
GH24 (1): V4937_05080 [WWO74034.1]
GH29 (1): V4937_00580 [WWO74124.1]
GH77 (1): V4937_08515 (MalQ) [WWO72990.1]
GH102 (1): V4937_00220 (MltA) [WWO73311.1]
GHnc (2): V4937_06685 [WWO72725.1]; V4937_01660 (MltG) [WWO73527.1]
GT2 (3): V4937_03585 [WWO73810.1]; V4937_04580 (fragment) [WWO73959.1]; V4937_10330 [WWO73252.1]
GT2+GT2 (1): V4937_04575 (fragment) [WWO73958.1]
GT5 (1): V4937_08535 (GlgA) [WWO72993.1]
GT6 (2): V4937_04485 (fragment) [WWO73944.1]; V4937_04490 (fragment) [WWO73945.1]
GT8 (2): V4937_10335 (fragment) [WWO73253.1]; V4937_10340 (fragment) [WWO73254.1]
GT9 (2): V4937_02415 (WaaF) [WWO73629.1]; V4937_02410 (RfaC) [WWO73628.1]
GT25 (4): V4937_10320 [WWO73250.1]; V4937_07570 [WWO72848.1]; V4937_10325 [WWO73251.1]; V4937_10315 [WWO73249.1]
GT28 (1): V4937_01010 (MurG) [WWO73421.1]
GT51 (1): V4937_08895 (MrcB) [WWO73044.1]
GT52 (2): V4937_02585 (fragment) [WWO74142.1]; V4937_02580 (fragment) [WWO73655.1]
GT100 (1): V4937_08225 [WWO72946.1]
GT119 (1): V4937_01015 (FtsW) [WWO73422.1]
GTnc (1): V4937_10560 [WWO73282.1]
CE9 (1): V4937_07780 (NagA) [WWO72885.1]
CE11 (1): V4937_00980 (LpxC) [WWO73417.1]
CBM48+GH13 (1): V4937_08525 (GlgX) [WWO72991.1]
CBM50 (1): V4937_01730 [WWO73541.1]